Glyoxylate cycle in Mycobacterium triviale

Class: Carbohydrate metabolism. Proteins placed by automatic annotation (unreviewed entries).

Sub-pathway: (S)-malate from isocitrate
Step 2 of 2: malate synthase (EC 2.3.3.9). Genes: glcB (AWC30_14915, A0A1X2EFU0)
  glyoxylate + acetyl-CoA + H2O = (S)-malate + CoA + H(+) [RHEA:18181]
